MapMan bin: DNA damage response > nucleotide excision repair (NER) > multi-functional TFIIh complex
Species: Chenopodium quinoa
Database: MapMan bin assignment (PLAZA 5.0)
Identifier: 14.6.3
Parent bin: DNA damage response > nucleotide excision repair (NER)
Child terms with annotated genes: DNA damage response > nucleotide excision repair (NER) > multi-functional TFIIh complex > CAK kinase module (5); DNA damage response > nucleotide excision repair (NER) > multi-functional TFIIh complex > core module (16)

DNA damage response > nucleotide excision repair (NER) > multi-functional TFIIh complex > CAK kinase module (5):
- LOC110702967 (cyclin-dependent kinase D-1-like)
- LOC110736891 (cyclin-H1-1-like)
- AUR62005165
- LOC110715840 (uncharacterized LOC110715840)
- LOC110721901 (RNA polymerase II transcription factor B subunit 3-like)

DNA damage response > nucleotide excision repair (NER) > multi-functional TFIIh complex > core module (16):
- AUR62010445
- AUR62015172
- AUR62016992
- AUR62018404
- AUR62019050
- AUR62021039
- AUR62025818
- AUR62026893
- AUR62027890
- AUR62030470
- LOC110692125 (DNA repair helicase XPD-like)
- LOC110693603 (RNA polymerase II transcription factor B subunit 2-like)
- LOC110702000 (probable RNA polymerase II transcription factor B subunit 1-1)
- LOC110702061 (DNA repair helicase XPD-like)
- LOC110709225 (DNA repair helicase XPD-like)
- LOC110731724 (DNA repair helicase XPB1-like)
